# Protein translocation > nucleus > nucleocytoplasmic transport > Ran GTPase

Organism: Chondrus crispus
Source: MapMan bin assignment (Mercator4 X4, Ensembl Plants 39)

Genes assigned to this bin (1):
- CHC_T00009201001 (small GTP-binding protein of Ran family)

Identifier: 23.5.1.4
Parent bin: Protein translocation > nucleus > nucleocytoplasmic transport
